# Mismatch repair - Fulvivirga maritima
KEGG pathway fmm03430
Organism: Fulvivirga maritima (Prokaryotes > Bacteria > Bacteroidota > Fulvivirga)
Derived from the reference map by orthology, which does not show that the pathway is active here.
Class: Genetic Information Processing > Replication and repair

Genes:
- mutS (LVD15_08530): DNA mismatch repair protein MutS [K03555]
- LVD15_02165: Smr/MutS family protein [K07456]
- mutL (LVD15_03070): DNA mismatch repair endonuclease MutL [K03572]
- LVD15_13390: UvrD-helicase domain-containing protein [K03657; EC 5.6.2.4]
- xseA (LVD15_20240): exodeoxyribonuclease VII large subunit [K03601; EC 3.1.11.6]
- xseB (LVD15_20235): exodeoxyribonuclease VII small subunit [K03602; EC 3.1.11.6]
- recJ (LVD15_08485): single-stranded-DNA-specific exonuclease RecJ [K07462; EC 3.1.-.-]
- ssb (LVD15_08435): single-stranded DNA-binding protein [K03111]
- ssb (LVD15_14340): single-stranded DNA-binding protein [K03111]
- dnaE (LVD15_25135): DNA polymerase III subunit alpha [K02337; EC 2.7.7.7]
- dnaN (LVD15_02005): DNA polymerase III subunit beta [K02338; EC 2.7.7.7]
- dnaX (LVD15_11660): DNA polymerase III subunit gamma/tau [K02343; EC 2.7.7.7]
- holA (LVD15_18295): DNA polymerase III subunit delta [K02340; EC 2.7.7.7]
- LVD15_10970: DNA polymerase III subunit delta [K02341; EC 2.7.7.7]
- LVD15_08575: GIY-YIG nuclease family protein [K02342; EC 2.7.7.7]
- LVD15_18720: 3'-5' exonuclease [K02342; EC 2.7.7.7]
- ligA (LVD15_20225): NAD-dependent DNA ligase LigA [K01972; EC 6.5.1.2]
